Base excision repair - Gaoshiqia hydrogeniformans
KEGG pathway ghy03410
Organism: Gaoshiqia hydrogeniformans (Prokaryotes > Bacteria > Bacteroidota > Gaoshiqia)
Projected from a reference pathway through KEGG orthologs, so not all of it need apply to this organism.
Only part of this genome's gene assignments is listed here.
Class: Genetic Information Processing > Replication and repair

Genes:
ligA (ACOIT5_00980): DNA ligase (NAD+) [K01972; EC 6.5.1.2]
polA (ACOIT5_06785): DNA polymerase I [K02335; EC 2.7.7.7]
mutY (ACOIT5_22050): A/G-specific adenine glycosylase [K03575; EC 3.2.2.31]
recJ (ACOIT5_04425): single-stranded-DNA-specific exonuclease [K07462; EC 3.1.-.-]
nth (ACOIT5_21080): endonuclease III [K10773; EC 3.2.2.-, 4.2.99.18]
